Cysteine Metabolism in Methylobacterium phyllostachyos BL47
Subsystem of EMBL GEMs Methylobacterium phyllostachyos BL47, a genome-scale metabolic model of Methylobacterium phyllostachyos BL47. It holds 12 reactions and 25 genes.
The model file names no subsystems; reactions are grouped by the subsystem or pathway that their identifiers have in BiGG, VMH, KEGG or MetaCyc, so a group may be only a fragment of its pathway.

1. Alanyl aminopeptidase (cys-gly) (AMPTASECG), EC 3.4.13.18
   Cys-Gly + H2O → L-Cysteine + Glycine  (cytosol)
   Genes: WP_091713454.1 or WP_091714017.1 or WP_091718857.1 or WP_091719237.1

2. Cysteine synthase  Thiosulfate (AHSERL4), EC 2.5.1.47, 2.5.1.49, 4.2.99.8
   O-Acetyl-L-serine + Reduced thioredoxin + Thiosulfate ⇌ Acetate + L-Cysteine + H+ + Sulfite + Oxidized thioredoxin  (cytosol)
   Genes: WP_091714891.1

3. Cysteine Desulfhydrase (CYSDS), EC 4.4.1.8
   L-Cysteine + H2O → Hydrogen sulfide + Ammonium + Pyruvate  (cytosol)
   Genes: WP_091712747.1 or WP_091715605.1

4. Cysteine synthase (CYSS), EC 2.5.1.65
   O-Acetyl-L-serine + Hydrogen sulfide → Acetate + L-Cysteine + H+  (cytosol)
   Genes: WP_091713949.1 or WP_091714891.1 or WP_091716876.1

5. Cysteine synthase (CYSS_2), EC 2.5.1.47, 2.5.1.65
   O-Acetyl-L-serine + Hydrogen sulfide → Acetate + L-Cysteine  (cytosol)
   Genes: WP_091714891.1

6. Sulfate adenyltransferase (SADT2), EC 2.7.7.4
   ATP + GTP + H2O + Sulfate → Adenosine 5'-phosphosulfate + GDP + Phosphate + Diphosphate  (cytosol)
   Genes: WP_091721611.1 or (WP_091712359.1 and WP_091716815.1) or (WP_091715104.1 and WP_091716815.1) or (WP_091716815.1 and WP_091716817.1)

7. Adenylyl-sulfate kinase (ADSK), EC 2.7.1.25
   Adenosine 5'-phosphosulfate + ATP → ADP + H+ + 3'-Phosphoadenylyl sulfate  (cytosol)
   Genes: WP_091722145.1

8. Phosphoadenylyl-sulfate reductase (thioredoxin) (PAPSR), EC 1.8.4.8
   3'-Phosphoadenylyl sulfate + Reduced thioredoxin → 2 H+ + Adenosine 3',5'-bisphosphate + Sulfite + Oxidized thioredoxin  (cytosol)
   Genes: WP_091714914.1

9. 3',5'-bisphosphate nucleotidase (BPNT), EC 3.1.3.7
   H2O + Adenosine 3',5'-bisphosphate → AMP + Phosphate  (cytosol)
   Genes: WP_091713100.1 or WP_091716261.1 or WP_091719431.1

10. Phosphoadenylyl-sulfate reductase (glutaredoxin) (PAPSR2), EC 1.8.4.8
   Glutaredoxin (reduced) + 3'-Phosphoadenylyl sulfate → Glutaredoxin (oxidized) + 2 H+ + Adenosine 3',5'-bisphosphate + Sulfite  (cytosol)
   Genes: WP_091714176.1 or WP_091715259.1

11. Serine O-acetyltransferase (SERAT), EC 2.3.1.30
   Acetyl-CoA + L-Serine ⇌ O-Acetyl-L-serine + CoA  (cytosol)
   Genes: WP_091713194.1 or WP_091717609.1 or WP_091721444.1

12. O-acetyl-L-serine sulfhydrylase (SLCYSS), EC 2.5.1.47
   O-Acetyl-L-serine + Thiosulfate → Acetate + S-Sulfo-L-cysteine  (cytosol)
   Genes: WP_091712303.1 or WP_091714891.1